Phosphatidylethanolamine biosynthesis in Nonomuraea mesophila

Class: Phospholipid metabolism. Proteins placed by automatic annotation (unreviewed entries).

Sub-pathway: phosphatidylethanolamine from CDP-diacylglycerol
Step 2 of 2: phosphatidylserine decarboxylase (EC 4.1.1.65). Genes: psd (E1295_44545, A0A4R5E6G8)
  a 1,2-diacyl-sn-glycero-3-phospho-L-serine + H(+) = a 1,2-diacyl-sn-glycero-3-phosphoethanolamine + CO2 [RHEA:20828]
